Organism: Selaginella moellendorffii
Source: MapMan bin assignment (PLAZA 5.0)

Genes assigned to this bin (1):
- SMO115G0054

MapMan bin: Solute transport > primary active transport > V-type ATPase complex > peripheral V1 subcomplex > subunit G
Identifier: 24.1.1.2.7
Parent bin: Solute transport > primary active transport > V-type ATPase complex > peripheral V1 subcomplex
